Target: APOB
Organism: Homo sapiens
Evidence: text mining, prediction, high-throughput screens or automatic expansion of pathway diagrams; not curated as such by hand
Identifier: P04114
Protein name: Apolipoprotein B-100

Text-mined or predicted regulation:
AR (Androgen receptor) regulates transcription of APOB [HTRIdb, RegNetwork, TRED, DoRothEA confidence D; PMID 20610535]
ATF3 (Cyclic AMP-dependent transcription factor ATF-3) induces transcription of APOB [ExTRI; PMID 22466652]
CEBPB (CCAAT/enhancer-binding protein beta) induces transcription of APOB [ENCODE-proximal, ExTRI; PMID 11244563]
FOSB+JUN complex induces transcription of APOB [ExTRI; PMID 10591684]
FOSB+JUNB complex induces transcription of APOB [ExTRI; PMID 10591684]
FOSB+JUND complex induces transcription of APOB [ExTRI; PMID 10591684]
FOSL1+JUN complex induces transcription of APOB [ExTRI; PMID 10591684]
FOSL1+JUNB complex induces transcription of APOB [ExTRI; PMID 10591684]
FOSL1+JUND complex induces transcription of APOB [ExTRI; PMID 10591684]
FOSL2+JUN complex induces transcription of APOB [ExTRI; PMID 10591684]
FOSL2+JUNB complex induces transcription of APOB [ExTRI; PMID 10591684]
FOSL2+JUND complex induces transcription of APOB [ExTRI; PMID 10591684]
FOS+JUN complex induces transcription of APOB [ExTRI; PMID 10591684]
FOS+JUNB complex induces transcription of APOB [ExTRI; PMID 10591684]
FOS+JUND complex induces transcription of APOB [ExTRI; PMID 10591684]
FOXA2 (Hepatocyte nuclear factor 3-beta) induces transcription of APOB [ENCODE-proximal, ExTRI; PMID 11244563]
JUN complex induces transcription of APOB [ExTRI; PMID 10591684]
JUNB complex induces transcription of APOB [ExTRI; PMID 10591684]
JUNB+JUND complex induces transcription of APOB [ExTRI; PMID 10591684]
JUND complex induces transcription of APOB [ExTRI; PMID 10591684]
JUN+JUNB complex induces transcription of APOB [ExTRI; PMID 10591684]
JUN+JUND complex induces transcription of APOB [ExTRI; PMID 10591684]
NR0B2 (Nuclear receptor subfamily 0 group B member 2) represses transcription of APOB [GEREDB; PMID 15337761]
PITX2 (Pituitary homeobox 2) induces transcription of APOB [ExTRI; PMID 1639815]
PPARD (Peroxisome proliferator-activated receptor delta) represses transcription of APOB [GEREDB; PMID 16542871]
RERE (Arginine-glutamic acid dipeptide repeats protein) induces transcription of APOB [ExTRI; PMID 2039496]
SP1 (Transcription factor Sp1) induces transcription of APOB [ENCODE-proximal, ExTRI; PMID 21779326]
TP53 (Cellular tumor antigen p53) induces transcription of APOB [ExTRI, PAZAR, DoRothEA confidence D; PMID 22897442]
Transcription factors without a cited paper, each regulates transcription of APOB: CEBPD, ETV4, HHEX, MBD1, MBD4, MYBL2, SOX13 [ReMap, DoRothEA confidence D]; CTCF, E2F1, EGR1, ESR1, GATA2, GATA3, MITF, SOX2, STAT1, TFAP2C, ZNF263 [PAZAR, DoRothEA confidence D]; CUX1 [HOCOMOCO, ReMap, DoRothEA confidence C]; EP300, HNF4G, JUND, PPARGC1A, RXRA, SREBF1, TCF12, TCF4 [ENCODE-proximal]; SMAD1, SMAD3, SMAD4 [RegNetwork, TRED, DoRothEA confidence D]